Calcineurin activates NFAT

Organism: Schizosaccharomyces pombe
Source: Reactome R-SPO-2025928

Inferred computationally, by protein orthology, from the curated human pathway; names of forms and residue numbers follow that pathway's proteins.

Parent pathway: Downstream signaling events of B Cell Receptor (BCR)

Evidence (PubMed): 16951543, 17572487

Steps:

Reaction 1: FKBP1A binds tacrolimus
fkh1 + FK506 => FKBP1A:tacrolimus
Compartment: cytosol
Where:
  FK506 = tacrolimus [Guide to Pharmacology:6784]
  FKBP1A:tacrolimus = complex of fkh1, FK506
Evidence (PubMed): 30294901, 2445721, 1715244

Members (1): fkh1